# Lipid metabolism > glycerolipid biosynthesis > phosphatidylserine > base-exchange pathway > base-exchange-type phosphatidylserine synthase

Organism: Beta vulgaris
Source: MapMan bin assignment (PLAZA 5.0)

Genes assigned to this bin (1):
- EL10Ac1g01504

Identifier: 5.2.6.1.1
Parent bin: Lipid metabolism > glycerolipid biosynthesis > phosphatidylserine > base-exchange pathway
